MapMan bin: Protein biosynthesis > organelle machinery > mitochondrial ribosome > large ribosomal subunit proteome > component mtRPL19
Species: Eragrostis curvula
Database: MapMan bin assignment (PLAZA 5.0)
Identifier: 17.7.1.1.18
Parent bin: Protein biosynthesis > organelle machinery > mitochondrial ribosome > large ribosomal subunit proteome

Genes assigned to this bin (4):
EJB05_44572, EJB05_35034, EJB05_32617, EJB05_44566
